Ectoine biosynthesis in Limibacillus halophilus

Class: Amine and polyamine biosynthesis. Proteins placed by automatic annotation (unreviewed entries).

Sub-pathway: L-ectoine from L-aspartate 4-semialdehyde
Step 1 of 3: diaminobutyrate--2-oxoglutarate transaminase (EC 2.6.1.76). Genes: FHR98_001036 (A0A839SSK5)
  L-2,4-diaminobutanoate + 2-oxoglutarate = L-aspartate 4-semialdehyde + L-glutamate [RHEA:11160]
Step 2 of 3: diaminobutyrate acetyltransferase (EC 2.3.1.178). Genes: ectA (FHR98_001037, A0A839SUV3)
  L-2,4-diaminobutanoate + acetyl-CoA = (2S)-4-acetamido-2-aminobutanoate + CoA + H(+) [RHEA:16901]
Step 3 of 3: ectoine synthase (EC 4.2.1.108). Genes: ectC (FHR98_001035, A0A839SUZ2)
  (2S)-4-acetamido-2-aminobutanoate = L-ectoine + H2O [RHEA:17281]
